One subsystem of Roseitalea-porphyridii (paromita98/RECONSTRUCTION-OF-GENOME-SCALE-METABOLIC-MODEL), a genome-scale metabolic model of Roseitalea porphyridii: 12 reactions and 7 genes.

1. L-Glutamine amidohydrolase, EC 3.5.1.38, 3.5.1.2
   H2O + L-Glutamine -> NH3 + L-Glutamate  (cytosol)
   Genes: NZ_CP036532_1_2119363_2120013

2. ATP:L-glutamate 5-phosphotransferase, EC 2.7.2.11
   ATP + L-Glutamate <-> ADP + L-Glutamyl 5-phosphate  (cytosol)
   Genes: NZ_CP036532_1_3370151_3371308

3. L-glutamate-5-semialdehyde:NADP+ 5-oxidoreductase (phosphorylating), EC 1.2.1.41
   H+ + NADPH + L-Glutamyl 5-phosphate -> Phosphate + NADP + L-Glutamate5-semialdehyde  (cytosol)
   Genes: NZ_CP036532_1_3371356_3372606

4. L-Ornithine:2-oxo-acid aminotransferase, EC 2.6.1.13
   2-Oxoglutarate + Ornithine <-> L-Glutamate + L-Glutamate5-semialdehyde  (cytosol)

5. L-glutamate 5-semialdehyde dehydratase (spontaneous)
   L-Glutamate5-semialdehyde -> H2O + H+ + 1-Pyrroline-5-carboxylate  (cytosol)

6. L-Arginine amidinohydrolase, EC 3.5.3.1
   H2O + L-Arginine -> Urea + Ornithine  (cytosol)

7. L-ornithine:2-oxoglutarate aminotransferase, EC 2.6.1.13
   2-Oxoglutarate + Ornithine -> H2O + H+ + L-Glutamate + 3,4-Dihydro-2H-Pyrrole-2-carboxylate  (cytosol)

8. Carbamoyl-phosphate:L-ornithine carbamoyltransferase, EC 2.1.3.3
   Carbamoylphosphate + Ornithine -> Phosphate + H+ + Citrulline  (cytosol)

9. D-Glutamine amidohydrolase, EC 3.5.1.38, 3.5.1.2
   H2O + D-Glutamine -> NH3 + D-Glutamate  (cytosol)
   Genes: NZ_CP036532_1_2119363_2120013

10. (S)-4-Amino-5-oxopentanoate:NADP+ 5-oxidoreductase, EC 1.2.1.41
   NADPH + L-Glutamyl 1-phosphate -> Phosphate + NADP + L-Glutamate1-semialdehyde  (cytosol)
   Genes: NZ_CP036532_1_3371356_3372606

11. L-erythro-4-Hydroxyglutamate:NAD+ oxidoreductase, EC 1.2.1.88, 1.5.1.12
   2 H+ + NADH + 4-Hydroxy-L-glutamate <-> H2O + NAD + L-4-Hydroxyglutamatesemialdehyde  (cytosol)
   Genes: NZ_CP036532_1_2038273_2039709 or NZ_CP036532_1_2453856_2455208 or NZ_CP036532_1_3283718_3282306 or NZ_CP036532_1_674088_675506

12. proline oxidase, EC 1.5.1.2
   L-Proline + Ubiquinone-8 -> H+ + 1-Pyrroline-5-carboxylate + Ubiquinol-8  (cytosol)

Subsystem: L-citrulline biosynthesis